MapMan bin: Phytohormone action > signalling peptides > NCRP (non-cysteine-rich-peptide) category > IDL-peptide activity > IDA/IDL-precursor polypeptide
Species: Lactuca sativa
Database: MapMan bin assignment (PLAZA 5.0)
Identifier: 11.10.1.5.1
Parent bin: Phytohormone action > signalling peptides > NCRP (non-cysteine-rich-peptide) category > IDL-peptide activity

Genes assigned to this bin (4):
- Lsat_1_v5_gn_2_125281
- Lsat_1_v5_gn_3_57261
- Lsat_1_v5_gn_9_59420
- Lsat_1_v5_gn_4_17220
